One subsystem of AGORA2 Micrococcus luteus RIT304, a genome-scale metabolic model of Micrococcus luteus RIT304, version 2.01: 5 reactions and 7 genes.
Reactions are grouped by the subsystem they have in other AGORA2 strains.

1. Sulfite reductase (ferredoxin), EC 1.8.7.1
   3 Oxidized ferredoxin + 3 Water + Hydrogen sulfide <-> 3 Reduced ferredoxin + 2 proton + Sulfite  (cytoplasm)
   Genes: Micrococcus_luteus_RIT304__.RAST.CDS.619 or Micrococcus_luteus_RIT304__.RAST.CDS.1213

2. AMP,sulfite:(FAD) oxidoreductase, EC 1.8.99.2
   AMP + Flavin adenine dinucleotide oxidized + 2 proton + Sulfite <-> 5-adenylyl sulfate(2-) + Flavin adenine dinucleotide reduced  (cytoplasm)

3. Sulfate adenyltransferase, EC 2.7.7.4
   ATP + GTP + Water + sulfate -> 5-adenylyl sulfate(2-) + GDP + hydrogenphosphate + Diphosphate  (cytoplasm)
   Genes: Micrococcus_luteus_RIT304__.RAST.CDS.650 and Micrococcus_luteus_RIT304__.RAST.CDS.651

4. AMP,sulfite:thioredoxin-disulfide oxidoreductase(adenosine-5-phosphosulfate-forming), EC 1.8.4.10
   Water + Phosphoadenosine phosphosulfate + Reduced thioredoxin -> AMP + 2 proton + hydrogenphosphate + Sulfite + Oxidized thioredoxin  (cytoplasm)
   Genes: Micrococcus_luteus_RIT304__.RAST.CDS.618 and Micrococcus_luteus_RIT304__.RAST.CDS.618

5. Thioredoxin reductase (EC 1.8.1.9)
   proton + Nicotinamide adenine dinucleotide phosphate - reduced + Oxidized thioredoxin <-> Nicotinamide adenine dinucleotide phosphate + Reduced thioredoxin  (cytoplasm)
   Genes: Micrococcus_luteus_RIT304__.RAST.CDS.502 or Micrococcus_luteus_RIT304__.RAST.CDS.473

Genes: Micrococcus_luteus_RIT304__.RAST.CDS.619, Micrococcus_luteus_RIT304__.RAST.CDS.1213, Micrococcus_luteus_RIT304__.RAST.CDS.618, Micrococcus_luteus_RIT304__.RAST.CDS.650, Micrococcus_luteus_RIT304__.RAST.CDS.651, Micrococcus_luteus_RIT304__.RAST.CDS.502, Micrococcus_luteus_RIT304__.RAST.CDS.473

Subsystem: Sulfur metabolism